Organism: Amphiprion ocellaris. Proteins placed by automatic annotation (unreviewed entries).

Sub-pathway: zymosterol from lanosterol
Step 5 of 6: 3beta-hydroxysteroid 3-dehydrogenase (EC 1.1.1.270); 3beta-(or 20alpha)-hydroxysteroid dehydrogenase (EC 1.1.1.210); 17beta-estradiol 17-dehydrogenase (EC 1.1.1.62). Genes: HSD17B7 (A0A3Q1D2T2)
  a 3beta-hydroxysteroid + NADP(+) = a 3-oxosteroid + NADPH + H(+) [RHEA:34787]
  3-dehydro-4alpha-methylzymosterol + NADPH + H(+) = 4alpha-methylzymosterol + NADP(+) [RHEA:36379]
  5alpha-androstane-3beta,17beta-diol + NADP(+) = 17beta-hydroxy-5alpha-androstan-3-one + NADPH + H(+) [RHEA:16297]
  4alpha-methyl-5alpha-cholest-7-en-3beta-ol + NADP(+) = 4alpha-methyl-5alpha-cholest-7-en-3-one + NADPH + H(+) [RHEA:18409]
  5alpha-cholest-8-en-3-one + NADPH + H(+) = 5alpha-cholest-8-en-3beta-ol + NADP(+) [RHEA:46852]
  zymosterone + NADPH + H(+) = zymosterol + NADP(+) [RHEA:33459]
  4alpha-methyl-5alpha-cholest-8-en-3-one + NADPH + H(+) = 4alpha-methyl-5alpha-cholest-8-en-3beta-ol + NADP(+) [RHEA:46832]
  17beta-estradiol + NADP(+) = estrone + NADPH + H(+) [RHEA:24616]

Pathway: zymosterol biosynthesis (steroid biosynthesis) in Amphiprion ocellaris.
